Regulon: OGLUM01G04900 targets (part 3 of 8)
Species: Oryza glumaepatula
Database: PlantRegMap
Method: promoter scan with the factor's binding motif, no further support

Genes with the motif in their promoter, continued:
OGLUM02G39000, OGLUM03G03630, OGLUM07G07760, OGLUM04G05470, OGLUM05G15550, OGLUM10G17840, OGLUM09G19550, OGLUM08G24940, OGLUM01G21990, OGLUM07G05380, OGLUM02G07020, OGLUM08G17500, OGLUM09G19170, OGLUM08G02420, OGLUM02G30380, OGLUM01G43610, OGLUM08G03290, OGLUM02G32170, OGLUM03G25890, OGLUM08G23970, OGLUM01G25050, OGLUM07G14910, OGLUM02G25870, OGLUM05G16970, OGLUM02G18780,
OGLUM11G05510, OGLUM05G22900, OGLUM10G01970, OGLUM11G12650, OGLUM07G12380, OGLUM05G01730, OGLUM07G06040, OGLUM04G28450, OGLUM11G15510, OGLUM01G06740, OGLUM01G29300, OGLUM01G40620, OGLUM03G32040, OGLUM01G42430, OGLUM03G29540, OGLUM06G10130, OGLUM06G13730, OGLUM01G17070, OGLUM02G38820, OGLUM07G20870, OGLUM01G06840, OGLUM10G12380, OGLUM12G15990, OGLUM05G15460, OGLUM10G15800,
OGLUM01G11310, OGLUM07G18060, OGLUM02G38610, OGLUM05G17100, OGLUM01G06690, OGLUM04G11230, OGLUM01G36630, OGLUM11G14110, OGLUM01G45620, OGLUM02G01040, OGLUM03G29210, OGLUM04G05120, OGLUM11G22130, OGLUM07G14830, OGLUM03G02010, EPlOGLuG00000000712, OGLUM01G38980, OGLUM01G21930, OGLUM04G02980, OGLUM12G11600, OGLUM05G21840, OGLUM04G28810, OGLUM12G19990, OGLUM05G05020, OGLUM03G11270,
OGLUM06G00550, OGLUM03G08320, OGLUM04G13180, OGLUM01G03680, OGLUM01G24350, OGLUM07G05170, OGLUM02G24240, OGLUM01G38460, OGLUM03G28660, OGLUM11G13370, OGLUM08G19050, OGLUM09G07810, OGLUM02G28520, OGLUM01G27060, OGLUM04G30600, OGLUM01G32710, OGLUM10G11000, OGLUM06G19050, OGLUM02G06670, EPlOGLuG00000002571, OGLUM03G04290, OGLUM03G13880, OGLUM03G23580, OGLUM05G21280, OGLUM07G25010,
OGLUM01G27820, OGLUM04G25470, OGLUM08G18420, OGLUM01G41050, OGLUM07G21400, OGLUM08G10000, OGLUM02G30440, OGLUM04G07180, OGLUM04G17160, OGLUM02G25080, OGLUM09G18290, OGLUM06G11560, OGLUM07G21460, OGLUM02G23120, OGLUM03G34040, OGLUM05G14240, OGLUM01G34870, OGLUM05G06360, OGLUM07G19960, OGLUM01G16200, OGLUM01G25770, OGLUM01G42130, OGLUM03G32590, OGLUM01G40880, OGLUM03G05440,
OGLUM03G02290, OGLUM01G32980, OGLUM02G19010, OGLUM01G34280, OGLUM04G06800, OGLUM03G07650, EPlOGLuG00000000235, OGLUM05G05580, OGLUM12G16100, OGLUM11G03760, OGLUM06G14650, OGLUM11G00800, OGLUM04G13120, OGLUM10G06810, OGLUM06G04820, OGLUM03G01070, OGLUM02G36260, OGLUM03G35260, OGLUM03G33870, OGLUM05G25270, OGLUM03G39200, OGLUM03G04610, OGLUM06G29090, OGLUM06G19550, OGLUM03G41460,
OGLUM09G19120, OGLUM05G13300, OGLUM03G17130, OGLUM05G16800, OGLUM03G23610, OGLUM01G20010, OGLUM11G00170, OGLUM01G47950, OGLUM11G08320, OGLUM12G12510, OGLUM03G20480, OGLUM01G05020, OGLUM06G26390, OGLUM08G03410, OGLUM11G18690, EPlOGLuG00000003278, OGLUM03G22490, EPlOGLuG00000000279, OGLUM05G19640, OGLUM10G19340, OGLUM07G01120, OGLUM11G22040, OGLUM03G22430, OGLUM12G18900, OGLUM06G29620,
OGLUM09G14270, OGLUM11G15780, OGLUM03G12110, OGLUM02G00340, OGLUM10G00510, OGLUM03G04560, OGLUM07G18170, OGLUM01G20660, OGLUM05G06130, OGLUM02G28500, OGLUM10G10380, OGLUM07G26140, OGLUM09G15090, OGLUM08G14320, OGLUM12G21340, OGLUM11G09390, OGLUM07G12740, OGLUM12G10240, OGLUM05G20490, OGLUM04G28970, OGLUM08G01330, OGLUM02G10470, OGLUM04G18230, OGLUM06G00260, OGLUM10G10960,
OGLUM12G12600, OGLUM01G46450, OGLUM03G13680, OGLUM04G11790, OGLUM07G10780, OGLUM08G00140, OGLUM04G02210, OGLUM02G20560, OGLUM01G01800, OGLUM12G13970, OGLUM08G24770, OGLUM04G15100, OGLUM01G11940, OGLUM04G25280, OGLUM08G17370, OGLUM01G33310, OGLUM08G15800, OGLUM05G27260, OGLUM11G15680, OGLUM03G34770, OGLUM04G20020, OGLUM07G22340, OGLUM04G02690, OGLUM04G18530, OGLUM01G28890,
OGLUM08G08230, EPlOGLuG00000000268, OGLUM05G26570, OGLUM05G05970, OGLUM03G29130, OGLUM02G11300, OGLUM01G14750, OGLUM01G05660, OGLUM02G13350, OGLUM01G00590, OGLUM07G12060, OGLUM06G23110, OGLUM03G25380, OGLUM09G21150, OGLUM06G13660, OGLUM09G11290, OGLUM06G07860, OGLUM04G01380, OGLUM11G16050, OGLUM12G06920, OGLUM05G19280, OGLUM02G36200, OGLUM05G20050, OGLUM10G13260, OGLUM10G00750,
OGLUM03G22530, OGLUM05G03570, OGLUM06G07580, OGLUM02G01600, OGLUM04G28700, OGLUM04G24230, OGLUM06G17930, OGLUM03G02450, OGLUM06G25380, EPlOGLuG00000001000, OGLUM03G08030, OGLUM04G10970, OGLUM03G41300, OGLUM03G29440, OGLUM03G06780, OGLUM01G28340, OGLUM07G14250, OGLUM11G17190, OGLUM03G11200, OGLUM07G07980, OGLUM05G16770, OGLUM03G05000, OGLUM09G18400, OGLUM01G42910, OGLUM06G05080,
OGLUM01G48670, OGLUM01G18220, OGLUM01G02920, OGLUM08G15510, OGLUM11G08710, OGLUM01G34810, OGLUM07G04430, OGLUM01G07710, OGLUM01G09400, OGLUM06G18410, OGLUM01G37530, OGLUM08G11830, OGLUM03G14770, OGLUM04G28880, OGLUM05G27970, OGLUM11G17330, OGLUM07G18700, OGLUM04G18100, OGLUM12G11830, OGLUM10G07510, OGLUM03G36480, OGLUM07G06310, OGLUM12G07560, OGLUM02G28530, OGLUM07G25260,
OGLUM09G13340, OGLUM03G40730, OGLUM08G07660, OGLUM03G37310, OGLUM01G11780, OGLUM04G15780, OGLUM09G00250, OGLUM06G23940, OGLUM03G23530, OGLUM01G18650, OGLUM05G15040, OGLUM01G14730, OGLUM03G36990, OGLUM01G34700, OGLUM01G35310, OGLUM01G07620, OGLUM02G17920, OGLUM06G17180, OGLUM05G02600, OGLUM06G13390, OGLUM12G06600, OGLUM09G02260, OGLUM05G16930, OGLUM02G09820, OGLUM03G37940,
OGLUM11G00250, OGLUM12G14300, OGLUM04G06380, OGLUM04G24450, OGLUM07G20230, OGLUM12G16540, OGLUM05G12440, OGLUM01G41750, OGLUM05G21480, OGLUM01G41400, OGLUM06G01320, OGLUM07G04120, OGLUM07G08970, OGLUM02G19440, OGLUM11G20030, OGLUM07G02760, OGLUM08G04840, OGLUM04G30120, OGLUM11G22800, OGLUM07G01570, OGLUM02G09260, OGLUM06G01870, OGLUM03G17740, OGLUM02G19300, OGLUM04G06060,
OGLUM03G24620, OGLUM08G08380, OGLUM07G14600, OGLUM04G30090, OGLUM07G25090, OGLUM02G38170, OGLUM01G24560, OGLUM04G11210, OGLUM03G18000, OGLUM01G18250, OGLUM05G04910, OGLUM09G06040, OGLUM05G25850, OGLUM03G36230, OGLUM02G23500, OGLUM03G10780, OGLUM01G36320, OGLUM02G28060, OGLUM10G16090, OGLUM12G13100, OGLUM03G13860, OGLUM06G26070, OGLUM07G14050, OGLUM07G07940, OGLUM07G13680,
OGLUM04G15410, OGLUM07G02150, OGLUM05G23600, OGLUM06G10750, OGLUM08G12560, OGLUM12G20540, OGLUM12G13250, OGLUM05G01690, OGLUM03G05820, OGLUM02G13770, OGLUM01G17570, OGLUM08G16880, OGLUM04G26420, OGLUM01G19640, OGLUM03G15540, OGLUM02G05760, OGLUM06G14340, OGLUM12G03620, OGLUM05G14100, OGLUM05G07730, OGLUM08G22730, OGLUM08G05100, OGLUM02G21450, OGLUM07G22890, OGLUM12G12650,
OGLUM03G36620, OGLUM01G15680, OGLUM04G09620, OGLUM07G19470, OGLUM08G05980, OGLUM09G01260, OGLUM11G08820, OGLUM01G11330, OGLUM03G29660, OGLUM04G27810, OGLUM09G10450, OGLUM06G00640, OGLUM01G19980, OGLUM05G18540, OGLUM05G26660, OGLUM05G22960, OGLUM10G06480, OGLUM06G26230, OGLUM01G40720, OGLUM03G22070, OGLUM06G09110, OGLUM02G10280, OGLUM05G20740, OGLUM06G17870, OGLUM05G19480,
OGLUM10G13550, OGLUM12G18210, OGLUM07G13860, OGLUM12G14400, OGLUM01G27300, OGLUM01G41830, OGLUM04G27500, OGLUM03G26160, OGLUM10G07000, OGLUM05G11870, OGLUM02G00470, OGLUM05G18620, OGLUM08G01360, OGLUM02G26690, OGLUM12G18220, OGLUM12G17380, OGLUM03G19570, OGLUM09G03870, OGLUM12G15030, OGLUM03G23040, OGLUM04G04600, OGLUM11G10530, OGLUM04G17860, OGLUM10G11920, OGLUM07G00530,
OGLUM07G22920, OGLUM03G18780, OGLUM09G07590, OGLUM02G12240, EPlOGLuG00000003368, OGLUM06G17880, OGLUM12G01740, OGLUM07G22630, OGLUM03G28180, OGLUM01G30180, OGLUM02G22120, OGLUM06G05170, OGLUM03G24840, OGLUM07G21580, OGLUM11G06060, OGLUM06G09010, OGLUM01G48240, OGLUM09G16700, OGLUM07G01540, OGLUM06G10450, OGLUM05G25590, OGLUM08G07130, OGLUM10G11590, OGLUM10G15710, OGLUM01G02770,
OGLUM04G09810, OGLUM04G02930, OGLUM01G50150, OGLUM08G17690, OGLUM01G36270, OGLUM08G08460, OGLUM12G04830, OGLUM02G22610, OGLUM02G09070, OGLUM05G03880, OGLUM08G11290, OGLUM07G01780, OGLUM08G15610, OGLUM07G06150, OGLUM02G04150, OGLUM09G14960, OGLUM02G08820, OGLUM03G12840, OGLUM01G09810, OGLUM01G05700, OGLUM07G18930, OGLUM01G44820, OGLUM01G31240, OGLUM03G12700, OGLUM12G11650,
OGLUM03G33200, OGLUM11G02450, OGLUM05G02350, OGLUM03G15810, OGLUM01G44600, OGLUM01G19870, OGLUM06G23320, OGLUM06G19590, OGLUM01G06270, OGLUM05G03690, OGLUM03G05790, OGLUM08G13820, OGLUM07G00600, OGLUM04G29530, OGLUM06G08430, OGLUM08G21740, OGLUM09G19310, OGLUM03G18270, EPlOGLuG00000000285, OGLUM10G12250, OGLUM01G09490, OGLUM06G06140, OGLUM03G41080, OGLUM08G20230, OGLUM10G09330,
OGLUM04G20310, OGLUM01G16020, OGLUM02G03420, OGLUM05G25500, OGLUM03G07110, OGLUM04G28890, OGLUM06G18880, OGLUM06G11970, OGLUM01G14610, OGLUM02G01500, OGLUM02G19730, OGLUM02G21750, OGLUM11G12570, OGLUM08G15990, OGLUM04G11160, OGLUM01G20810, OGLUM02G36760, OGLUM08G07790, OGLUM06G19530, OGLUM11G20830, OGLUM05G15080, OGLUM08G12310, OGLUM10G09360, OGLUM03G30220, OGLUM09G20700,
OGLUM06G22410, OGLUM05G10770, OGLUM01G46860, OGLUM01G09860, OGLUM07G07860, OGLUM01G10910, OGLUM10G03880, OGLUM07G13050, OGLUM12G14280, OGLUM12G05070, OGLUM02G14620, OGLUM11G01900, OGLUM01G05770, EPlOGLuG00000001733, OGLUM08G17820, OGLUM11G13290, EPlOGLuG00000002369, OGLUM04G15340, OGLUM03G22760, OGLUM01G32770, OGLUM12G08620, OGLUM05G13010, OGLUM01G32080, OGLUM09G17510, OGLUM03G19360,
OGLUM01G00390, OGLUM05G12760, OGLUM07G05190, OGLUM12G09870, OGLUM06G23040, OGLUM10G00010, OGLUM03G11690, OGLUM02G23990, OGLUM09G03150, OGLUM01G27750, OGLUM08G01400, OGLUM06G04590, OGLUM10G15070, OGLUM05G08260, OGLUM02G09830, OGLUM06G07730, EPlOGLuG00000003291, OGLUM04G22420, OGLUM03G04160, OGLUM09G16790, OGLUM08G08940, OGLUM12G04020, OGLUM10G16010, OGLUM10G07580, OGLUM03G37900,
OGLUM08G15780, OGLUM11G21860, OGLUM08G22380, OGLUM09G08930, EPlOGLuG00000000297, OGLUM08G00120, OGLUM01G09060, OGLUM01G18930, OGLUM03G08000, OGLUM03G28480, OGLUM05G20940, OGLUM05G20340, OGLUM12G19370, OGLUM10G07220, OGLUM08G21660, OGLUM11G00270, OGLUM12G20650, OGLUM08G23810, OGLUM09G12670, OGLUM06G20130, OGLUM01G04920, OGLUM04G17030, OGLUM01G01970, OGLUM01G16810, OGLUM05G21900,
OGLUM12G22090, OGLUM03G36660, OGLUM07G26020, OGLUM01G45880, OGLUM02G10710, OGLUM01G33860, OGLUM01G25070, OGLUM04G04710, OGLUM05G17940, OGLUM04G25790, OGLUM01G49740, OGLUM10G09440, OGLUM01G22710, OGLUM04G10480, OGLUM01G39760, OGLUM03G17330, OGLUM01G19520, OGLUM02G30010, OGLUM03G17420, OGLUM02G39340, OGLUM02G03840, OGLUM06G27090, OGLUM03G01170, OGLUM04G24040, OGLUM09G04300,
OGLUM06G17770, OGLUM08G04550, OGLUM06G23410, OGLUM12G20980, OGLUM06G18290, OGLUM10G19690, OGLUM12G05800, OGLUM01G14380, OGLUM07G17670, OGLUM06G15830, OGLUM03G27280, OGLUM12G20670, OGLUM03G40130, OGLUM10G10390, OGLUM03G03540, OGLUM04G11670, OGLUM02G14300, OGLUM05G03110, OGLUM07G23780, OGLUM12G04630, OGLUM06G22640, OGLUM04G08750, OGLUM06G27500, OGLUM01G01930, OGLUM02G03030,
OGLUM03G13930, OGLUM03G31220, OGLUM06G07810, OGLUM05G18930, OGLUM04G25360, OGLUM03G40790, OGLUM01G00620, OGLUM03G03890, OGLUM05G16780, OGLUM11G21510, OGLUM02G20480, OGLUM09G10370, OGLUM05G07470, OGLUM06G22960, OGLUM01G14160, OGLUM09G15460, OGLUM03G17170, OGLUM06G07020, OGLUM09G09910, OGLUM07G06830, OGLUM09G00530, OGLUM02G39100, OGLUM05G22840, OGLUM11G10790, OGLUM08G13210,
OGLUM11G08010, OGLUM06G08540, OGLUM06G24830, EPlOGLuG00000000286, OGLUM10G14300, OGLUM10G15950, OGLUM04G20720, OGLUM08G05660, OGLUM10G04190, OGLUM07G06370, OGLUM01G05710, OGLUM01G12980, OGLUM02G31930, OGLUM12G04440, OGLUM06G14140, OGLUM07G22870, OGLUM03G32910, OGLUM10G09350, OGLUM08G21140, OGLUM01G08000, OGLUM02G39560, OGLUM01G27740, OGLUM12G21660, OGLUM03G03010, OGLUM03G23780,
OGLUM04G27420, OGLUM01G21510, OGLUM05G00830, OGLUM09G10750, OGLUM01G08750, OGLUM06G25630, OGLUM07G05860, OGLUM12G02100, OGLUM02G33910, OGLUM03G36150, OGLUM06G10010, OGLUM04G00470, OGLUM06G03880, OGLUM10G18510, OGLUM02G13530, OGLUM03G39580, OGLUM01G05170, OGLUM12G21950, OGLUM10G19300, OGLUM04G16270, OGLUM06G11570, OGLUM01G28870, OGLUM01G01570, OGLUM02G23750, OGLUM02G09080,
OGLUM01G22890, OGLUM03G25260, OGLUM05G04020, OGLUM03G16820, OGLUM08G18280, OGLUM04G13390, OGLUM09G15030, OGLUM02G29410, OGLUM02G18330, OGLUM05G15540, OGLUM09G18660, OGLUM12G09880, OGLUM12G04090, OGLUM02G00060, OGLUM01G38790, OGLUM02G31610, OGLUM07G20660, OGLUM11G19900, OGLUM08G00820, OGLUM03G17680, OGLUM04G20260, OGLUM04G06510, OGLUM09G01330, OGLUM08G05030, OGLUM02G39380,
OGLUM09G09190, OGLUM03G25250, OGLUM04G18740, OGLUM07G12010, OGLUM01G39020, OGLUM06G03870, OGLUM03G33480, OGLUM01G44660, OGLUM12G07440, OGLUM01G22900, OGLUM08G18150, OGLUM01G32870, OGLUM12G14510, OGLUM01G20550, OGLUM02G20320, OGLUM05G01560, OGLUM05G24870, EPlOGLuG00000000407, OGLUM02G35580, OGLUM02G07200, OGLUM02G05750, OGLUM11G12520, OGLUM02G28260, OGLUM10G15960, OGLUM03G32600,
OGLUM06G20970, OGLUM07G07410, OGLUM03G18490, OGLUM07G12490, OGLUM08G19610, OGLUM06G17360, OGLUM11G05060, OGLUM08G15870, OGLUM01G18240, EPlOGLuG00000002245, OGLUM10G17250, OGLUM05G05480, OGLUM09G18280, OGLUM02G37540, OGLUM05G16690, OGLUM12G19790, OGLUM08G10250, OGLUM02G31710, OGLUM05G18200, OGLUM02G31200, OGLUM05G02860, OGLUM05G17710, OGLUM07G27350, OGLUM03G02060, OGLUM04G24640,
OGLUM02G01680, EPlOGLuG00000003427, OGLUM05G24770, OGLUM03G25610, OGLUM01G47270, OGLUM01G45900, OGLUM08G19210, OGLUM03G32550, OGLUM05G09260, OGLUM06G00120, OGLUM06G08280, OGLUM03G26650, OGLUM03G20730, OGLUM01G11100, OGLUM06G22930, OGLUM04G30430, OGLUM09G16180, OGLUM07G08550, OGLUM02G27680, OGLUM10G00790, OGLUM03G33060, OGLUM10G00540, OGLUM01G26090, OGLUM01G08710, OGLUM06G29320,
OGLUM02G11080, OGLUM03G12600, OGLUM01G07150, OGLUM02G17120, OGLUM03G21670, OGLUM01G01940, OGLUM01G06880, OGLUM01G10050, OGLUM07G05750, OGLUM05G29620, OGLUM05G09070, OGLUM01G21880, OGLUM05G07680, OGLUM08G02210, OGLUM03G12170, OGLUM01G32370, OGLUM07G14150, OGLUM02G27130, OGLUM11G15400, OGLUM03G28460, OGLUM06G00870, OGLUM02G09450, OGLUM06G21680, OGLUM08G04720, OGLUM02G04400,
OGLUM12G18390, OGLUM01G10580, OGLUM06G05780, OGLUM11G10090, OGLUM04G01130, OGLUM04G28150, EPlOGLuG00000001270, OGLUM05G05220, OGLUM06G11000, OGLUM07G17580, OGLUM01G29160, OGLUM11G09200, OGLUM11G16770, OGLUM02G01170, OGLUM01G34020, OGLUM10G07270, OGLUM11G00540, OGLUM06G26020, OGLUM07G20520, OGLUM02G32470, OGLUM01G17500, EPlOGLuG00000002374, OGLUM12G13710, OGLUM11G10690, OGLUM02G28750,
OGLUM07G04950, OGLUM04G29260, OGLUM01G07790, OGLUM09G02690, OGLUM03G05710, OGLUM06G08410, OGLUM11G20140, OGLUM11G04590, OGLUM04G11050, OGLUM04G00530, OGLUM11G05140, OGLUM01G00730, OGLUM02G27080, OGLUM02G31350, OGLUM02G00740, OGLUM04G00790, EPlOGLuG00000000713, OGLUM05G09200, OGLUM12G16360, OGLUM01G11240, OGLUM07G23100, OGLUM01G19970, OGLUM01G38110, OGLUM05G13500, OGLUM06G04730,
OGLUM11G14420, OGLUM10G15630, OGLUM03G06200, OGLUM02G24130, OGLUM02G29690, OGLUM01G28710, OGLUM02G01410, OGLUM07G15130, OGLUM01G46630, OGLUM01G33600, OGLUM06G26720, OGLUM01G46760, OGLUM06G00960, OGLUM03G14180, OGLUM01G27130, OGLUM03G10320, OGLUM08G01280, OGLUM01G29850, OGLUM05G21380, OGLUM11G10190, OGLUM06G27490, OGLUM09G12130, OGLUM01G33760, OGLUM02G24770, OGLUM09G12470,
OGLUM11G16790, OGLUM04G09890, OGLUM02G38230, OGLUM03G23770, OGLUM11G11220, OGLUM07G05260, OGLUM10G06320, OGLUM01G40520, OGLUM07G13150, OGLUM05G20060, OGLUM04G24490, OGLUM01G36890, OGLUM03G11670, OGLUM02G01550, OGLUM12G03510, OGLUM03G37430, OGLUM05G22770, OGLUM03G33030, OGLUM02G10150, OGLUM12G10150, OGLUM07G18610, OGLUM04G12430, OGLUM12G00350, OGLUM08G04620, OGLUM05G07800,
OGLUM08G17650, OGLUM05G13550, OGLUM10G16780, OGLUM05G07150, OGLUM02G06230, OGLUM07G06700, OGLUM03G21390, OGLUM07G11860, OGLUM11G11540, OGLUM11G16160, OGLUM05G03540, OGLUM10G11430, OGLUM02G17090, OGLUM09G03110, OGLUM03G04760, OGLUM05G06870, OGLUM10G12310, OGLUM10G16950, OGLUM01G33640, OGLUM07G22850, OGLUM12G14750, OGLUM05G09830, OGLUM04G21900, OGLUM03G31020, OGLUM01G50060,
OGLUM03G30970, OGLUM09G13950, OGLUM02G16810, OGLUM06G02500, OGLUM08G23010, OGLUM11G04520, OGLUM07G04880, OGLUM04G03810, OGLUM03G05010, OGLUM01G46290, OGLUM03G33660, OGLUM08G07870, OGLUM04G16170, OGLUM05G16960, OGLUM08G14750, OGLUM03G14890, OGLUM05G27450, OGLUM05G04270, OGLUM07G06210, OGLUM12G19880, OGLUM01G43090, OGLUM05G05550, OGLUM04G27290, OGLUM06G02830, OGLUM06G29100,
OGLUM04G08140, OGLUM12G03860, OGLUM03G17010, OGLUM05G16180, OGLUM10G10500, OGLUM05G01630, OGLUM02G29580, OGLUM10G13350, OGLUM01G45980, OGLUM09G01440, OGLUM10G04220, OGLUM01G44160, OGLUM06G09530, OGLUM08G21290, OGLUM07G13230, OGLUM11G05390, OGLUM06G08470, OGLUM03G34840, OGLUM04G16030, OGLUM12G16480, OGLUM02G24910, OGLUM11G06770, OGLUM06G25490, OGLUM11G06520, OGLUM02G04590,
OGLUM12G21310, OGLUM08G22020, OGLUM02G29560, OGLUM11G22870, OGLUM01G27410, OGLUM06G27840, OGLUM03G25310, OGLUM02G30870, OGLUM02G27700, OGLUM06G19340, OGLUM02G39040, OGLUM08G00360, OGLUM07G04020, OGLUM05G12920, OGLUM01G42630, OGLUM04G12700, OGLUM08G08130, OGLUM12G00450, OGLUM08G06150, OGLUM02G07800, OGLUM11G19060, OGLUM02G13650, OGLUM11G21650, OGLUM05G28500, OGLUM09G09180,
OGLUM06G06850, OGLUM03G27110, OGLUM02G37570, OGLUM07G26970, OGLUM07G03290, OGLUM01G17060, OGLUM01G09230, OGLUM10G09060, OGLUM11G22090, OGLUM06G06650, OGLUM08G13000, OGLUM04G15920, OGLUM04G29390, OGLUM12G19450, OGLUM12G00900, OGLUM06G14210, OGLUM06G28990, OGLUM01G42600, OGLUM02G37460, OGLUM10G12630, EPlOGLuG00000000098, OGLUM03G06370, OGLUM03G13820, OGLUM10G13150, OGLUM07G02030,
OGLUM06G14820, OGLUM05G13760, OGLUM06G07600, OGLUM07G19600, OGLUM03G27400, OGLUM09G11770, OGLUM07G13000, OGLUM04G11630, OGLUM04G02360, OGLUM03G41030, OGLUM07G13720, OGLUM04G12620, OGLUM01G17000, OGLUM08G08950, OGLUM04G25980, OGLUM01G16590, OGLUM01G05120, OGLUM11G06980, OGLUM11G22760, OGLUM01G10660, OGLUM06G27510, OGLUM03G07760, OGLUM05G21060, OGLUM11G00320, OGLUM04G25840,
OGLUM03G03170, OGLUM10G14530, OGLUM06G08480, OGLUM11G15520, OGLUM07G11500, OGLUM04G19050, OGLUM07G23260, OGLUM03G39590, OGLUM09G01430, OGLUM05G18010, OGLUM02G00010, EPlOGLuG00000000440, OGLUM11G16010, OGLUM03G26290, OGLUM04G25920, OGLUM08G03140, OGLUM08G23680, OGLUM09G05180, OGLUM08G11910, OGLUM11G02880, OGLUM07G24510, OGLUM01G48130, OGLUM05G07360, OGLUM05G07980, OGLUM02G17300,
OGLUM05G25170, OGLUM02G12410, OGLUM11G09130, OGLUM03G03270, OGLUM03G14790, OGLUM11G11660, OGLUM08G02240, OGLUM11G11100, OGLUM04G23200, OGLUM07G13880, OGLUM05G04130, OGLUM01G12280, OGLUM12G11620, OGLUM04G24760, OGLUM10G09640, OGLUM01G20040, OGLUM06G19910, OGLUM12G15580, OGLUM02G34810, OGLUM03G02220, OGLUM08G19890, OGLUM09G01030, OGLUM07G11130, OGLUM06G03970, OGLUM09G19050,
OGLUM03G25410, OGLUM05G10870, OGLUM02G14740, OGLUM03G34300, OGLUM01G05750, OGLUM01G27550, OGLUM12G17710, OGLUM03G38300, OGLUM08G25350, OGLUM03G33670, OGLUM01G30090, OGLUM05G17730, OGLUM01G31540, OGLUM01G23550, OGLUM07G08730, OGLUM10G15500, OGLUM03G00540, OGLUM12G01860, OGLUM07G17530, OGLUM09G08620, OGLUM04G07850, OGLUM06G27410, OGLUM03G19170, OGLUM02G35080, OGLUM02G35590,
OGLUM12G12460, OGLUM05G25120, OGLUM12G02200, OGLUM04G08490, OGLUM09G21180, OGLUM05G16900, OGLUM06G23640, OGLUM11G07320, OGLUM09G07210, OGLUM12G17160, OGLUM01G28920, OGLUM06G01900, OGLUM02G13630, OGLUM06G18240, OGLUM12G13670, OGLUM02G38600, OGLUM07G23960, OGLUM12G19600, OGLUM08G14040, OGLUM02G33960, OGLUM09G17540, OGLUM03G27520, OGLUM07G10850, OGLUM05G04490, OGLUM08G18980,
OGLUM07G10510, OGLUM07G16160, OGLUM02G36500, OGLUM12G09720, OGLUM11G10330, OGLUM12G07320, OGLUM01G38820, OGLUM06G00850, OGLUM09G03070, OGLUM09G10400, OGLUM08G19660, OGLUM12G21840, OGLUM05G17130, OGLUM12G19260, OGLUM05G20980, OGLUM05G00030, OGLUM04G08520, OGLUM06G24510, OGLUM01G46080, OGLUM12G04320, OGLUM04G28070, OGLUM10G12780, OGLUM11G19480, OGLUM06G00670, OGLUM05G07870,
OGLUM04G17070, OGLUM01G20360, OGLUM06G09760, OGLUM11G19090, OGLUM03G02440, OGLUM01G36330, OGLUM06G21040, OGLUM01G43850, OGLUM05G10790, OGLUM03G04110, OGLUM08G21130, OGLUM10G04010, OGLUM03G40650, OGLUM12G03490, OGLUM06G02770, OGLUM05G16820, OGLUM02G18790, OGLUM01G18380, OGLUM06G06890, OGLUM10G13060, OGLUM08G12000, OGLUM02G11350, OGLUM01G02540, OGLUM06G27690, OGLUM02G07890,
OGLUM01G13240, OGLUM07G21310, OGLUM09G12370, OGLUM09G07280, OGLUM02G11060, OGLUM09G03860, OGLUM05G15440, OGLUM07G11420, OGLUM09G08740, OGLUM08G17540, OGLUM03G30560, OGLUM08G14640, OGLUM04G16970, OGLUM02G09740, OGLUM03G36530, OGLUM02G22020, OGLUM07G15290, OGLUM08G11230, OGLUM06G08460, OGLUM03G35440, OGLUM05G08510, OGLUM01G10200, OGLUM01G28720, OGLUM03G36720, EPlOGLuG00000000859,
OGLUM03G08010, OGLUM03G10830, OGLUM08G21950, OGLUM11G13210, OGLUM12G17740, OGLUM10G14890, OGLUM04G07280, OGLUM01G39130, OGLUM02G34100, OGLUM04G28290, OGLUM12G16140, OGLUM04G20900, OGLUM03G30330, OGLUM10G18460, OGLUM10G01880, OGLUM02G26410, OGLUM03G25480, OGLUM10G19130, OGLUM01G26780, OGLUM04G00040, OGLUM01G35500, OGLUM07G13420, OGLUM10G02830, OGLUM01G40290, OGLUM04G23060,
OGLUM02G22770, OGLUM03G23080, OGLUM05G13860, OGLUM08G09160, OGLUM06G03690, OGLUM09G08210, OGLUM02G14500, OGLUM10G06510, OGLUM03G30430, OGLUM03G36920, OGLUM02G18050, OGLUM10G05850, OGLUM05G19660, OGLUM08G22050, OGLUM03G18600, OGLUM12G19490, OGLUM10G04110, OGLUM04G13140, OGLUM10G06280, OGLUM03G01100, EPlOGLuG00000000245, OGLUM02G09970, OGLUM12G08630, OGLUM03G18740, OGLUM11G10750,
OGLUM01G30560, OGLUM04G29230, OGLUM07G05570, OGLUM03G36790, OGLUM05G29170, OGLUM09G05300, OGLUM07G19290, OGLUM06G24100, OGLUM09G08640, OGLUM05G03670, OGLUM02G32150, EPlOGLuG00000002714, OGLUM12G13270, OGLUM05G25210, OGLUM04G26520, OGLUM01G43030, OGLUM09G07200, OGLUM05G01250, OGLUM08G25190, OGLUM09G05840, OGLUM07G22380, OGLUM02G01810, OGLUM07G07220, OGLUM10G19670, OGLUM08G09560,
OGLUM01G07500, OGLUM01G14460, OGLUM12G11810, OGLUM01G12610, OGLUM03G36390, EPlOGLuG00000000568, OGLUM03G16320, OGLUM02G26080, OGLUM05G08830, OGLUM08G16030, OGLUM10G03810, OGLUM05G25030, OGLUM10G15340, OGLUM05G22610, OGLUM01G37080, OGLUM01G11960, OGLUM02G20150, OGLUM07G15690, OGLUM10G03700, OGLUM07G05270, OGLUM07G26420, OGLUM04G09010, OGLUM02G19810, OGLUM11G08450, OGLUM07G00380,
OGLUM04G10700, OGLUM07G12520, OGLUM12G03430, OGLUM01G06680, OGLUM03G38010, OGLUM10G01980, OGLUM11G19030, OGLUM01G20840, OGLUM01G45210, OGLUM02G39520, OGLUM06G09960, OGLUM11G18120, OGLUM01G04190, OGLUM12G04120, OGLUM11G17840, OGLUM10G01510, OGLUM02G06240, OGLUM03G09770, OGLUM07G10250, OGLUM01G25730, OGLUM08G07640, OGLUM01G46800, OGLUM04G09220, OGLUM03G28950, OGLUM09G09930,
OGLUM04G29920, OGLUM01G47930, OGLUM07G21860, OGLUM01G05880, OGLUM04G09900, OGLUM12G20310, OGLUM01G27580, OGLUM03G04220, OGLUM04G30760, OGLUM03G12590, OGLUM04G19070, OGLUM03G36670, OGLUM08G03670, OGLUM12G20030, OGLUM04G29290, OGLUM02G35890, EPlOGLuG00000000236, OGLUM05G19850, OGLUM03G13920, OGLUM04G09350, OGLUM11G18950, OGLUM01G41320, OGLUM05G11320, OGLUM04G27040, OGLUM12G22110,
OGLUM08G24090, OGLUM05G21450, OGLUM05G05210, OGLUM08G25440, OGLUM09G08120, OGLUM03G10260, OGLUM07G22930, OGLUM03G17440, OGLUM01G14850, OGLUM03G33690, OGLUM01G41550, OGLUM01G10500, OGLUM10G17350, OGLUM08G21030, OGLUM08G18390, OGLUM02G04860, OGLUM08G21470, OGLUM10G15040, OGLUM01G01430, OGLUM04G28400, OGLUM07G09470, OGLUM09G08460, OGLUM05G22560, OGLUM01G09360, OGLUM06G16200,
OGLUM04G29510, OGLUM05G06380, OGLUM10G17260, OGLUM04G29020, OGLUM05G27460, OGLUM08G10740, OGLUM02G23090, OGLUM05G22130, OGLUM06G26830, OGLUM12G17810, OGLUM05G10350, OGLUM02G32710, OGLUM12G08020, OGLUM08G03500, OGLUM06G06530, OGLUM03G18370, OGLUM09G10060, OGLUM02G28030, OGLUM05G10000, OGLUM05G04410, OGLUM01G43700, OGLUM02G08130, OGLUM03G24630, OGLUM07G06880, OGLUM04G02250,
OGLUM07G27340, OGLUM06G25470, OGLUM01G45120, OGLUM12G15130, OGLUM05G02100, OGLUM07G03690, OGLUM03G06730, OGLUM05G08320, OGLUM02G37760, OGLUM04G29750, OGLUM03G38420, OGLUM05G03500, OGLUM02G02630, OGLUM08G21780, OGLUM09G16960, OGLUM05G23200, OGLUM03G17620, OGLUM06G09660, OGLUM01G02290, OGLUM03G00680, OGLUM10G10540, OGLUM07G20090, OGLUM04G09290, OGLUM07G06430, OGLUM01G28370,
OGLUM03G17460, OGLUM07G23700, OGLUM04G28950, OGLUM07G23090, OGLUM04G23920, OGLUM07G19110, EPlOGLuG00000001022, OGLUM08G14460, OGLUM03G00770, OGLUM06G01250, OGLUM01G34460, OGLUM12G04530, OGLUM03G07500, OGLUM01G33280, OGLUM05G01200, OGLUM08G03150, OGLUM05G15210, OGLUM01G13110, OGLUM11G12120, OGLUM01G12310, OGLUM03G08690, OGLUM02G22200, OGLUM02G12830, OGLUM01G26370, OGLUM01G03630,
OGLUM07G21480, OGLUM06G09360, OGLUM01G46500, OGLUM08G14950, OGLUM06G15880, OGLUM10G13790, OGLUM06G28110, OGLUM05G01070, OGLUM03G19090, OGLUM01G25900, OGLUM03G01500, OGLUM04G30070, OGLUM02G11770, OGLUM05G15690, OGLUM07G16730, OGLUM04G17610, OGLUM02G01350, EPlOGLuG00000002511, OGLUM03G09070, OGLUM04G26840, OGLUM03G27550, OGLUM02G14840, OGLUM03G17850, OGLUM11G13800, OGLUM10G14920,
OGLUM01G50020, EPlOGLuG00000000261, OGLUM08G09650, OGLUM10G00210, OGLUM04G28430, EPlOGLuG00000000284, OGLUM10G02510, OGLUM10G11930, OGLUM01G04500, OGLUM05G03400, OGLUM05G15900, OGLUM03G33120, EPlOGLuG00000002707, OGLUM04G13260, OGLUM12G20990, OGLUM03G03870, OGLUM07G07090, OGLUM03G26570, OGLUM07G03360, OGLUM01G37010, OGLUM08G10480, OGLUM07G03170, OGLUM04G30030, OGLUM04G01140, OGLUM10G06840,
OGLUM07G20440, OGLUM05G20300, OGLUM07G07040, OGLUM06G11180, OGLUM02G23970, OGLUM06G05570, OGLUM03G41220, OGLUM03G05930, OGLUM04G08300, OGLUM03G19120, OGLUM11G18580, OGLUM08G12300, OGLUM02G15700, OGLUM01G49120, OGLUM01G46390, OGLUM01G48170, OGLUM03G09430, OGLUM10G07980, EPlOGLuG00000000240, OGLUM12G11150, OGLUM02G39400, OGLUM04G11380, OGLUM05G05150, OGLUM10G09370, OGLUM08G23070,
OGLUM12G20700, OGLUM11G16250, OGLUM01G43210, OGLUM01G45250, OGLUM06G24590, EPlOGLuG00000000904, OGLUM08G06290, OGLUM01G07380, OGLUM03G24770, OGLUM03G01850, OGLUM03G15080, OGLUM08G04190, OGLUM11G09600, OGLUM07G13750, OGLUM02G31870, OGLUM05G11780, OGLUM06G26750, OGLUM03G32740, OGLUM01G40110, OGLUM01G24300, OGLUM03G36980, OGLUM03G16150, OGLUM08G17230, OGLUM04G15850, OGLUM10G06900,
OGLUM12G17480, OGLUM01G28550, OGLUM01G43940, OGLUM05G25560, OGLUM07G20320, OGLUM06G11320, OGLUM06G26580, OGLUM01G13360, OGLUM07G14670, OGLUM03G13690, OGLUM01G04450, OGLUM01G30880, OGLUM04G20000, OGLUM06G24340, OGLUM04G19090, OGLUM10G09870, OGLUM02G30930, OGLUM01G48280, OGLUM01G38510, OGLUM06G08790, OGLUM01G46190, OGLUM07G04770, OGLUM02G23400, OGLUM12G17470, OGLUM01G42420,
OGLUM04G30840, OGLUM11G03070, OGLUM07G23110, OGLUM09G05120, OGLUM03G06930, OGLUM05G16380, OGLUM01G28980, OGLUM06G14220, OGLUM02G04700, OGLUM06G09510, OGLUM08G05680, OGLUM02G35820, OGLUM08G06970, OGLUM12G01620, OGLUM08G22680, OGLUM06G15440, OGLUM05G05060, OGLUM05G03150, OGLUM01G24990, OGLUM02G21360, OGLUM02G29540, OGLUM12G21670, OGLUM03G41560, OGLUM10G15100, OGLUM08G00840,
OGLUM07G02980, OGLUM04G24840, OGLUM06G08850, OGLUM06G27600, OGLUM05G23570, OGLUM07G14590, OGLUM06G10930, OGLUM04G12880, OGLUM01G47320, OGLUM10G08080, OGLUM01G30820, OGLUM08G10370, OGLUM05G05140, OGLUM01G17100, OGLUM09G18630, OGLUM06G18090, OGLUM05G18520, OGLUM03G37630, OGLUM06G07800, OGLUM03G17840, OGLUM03G11750, OGLUM09G12450, OGLUM10G18130, OGLUM05G03220, OGLUM06G29780,
OGLUM01G04370, OGLUM07G16150, OGLUM01G11670, OGLUM05G15120, OGLUM09G16900, OGLUM01G07320, OGLUM12G09240, OGLUM05G16710, OGLUM09G11570, OGLUM06G24950, OGLUM02G30660, OGLUM02G08740, OGLUM02G06800, OGLUM05G19210, OGLUM01G42330, OGLUM08G17070, OGLUM05G28940, OGLUM08G19130, OGLUM09G06800, OGLUM05G04870, OGLUM06G16730, OGLUM02G02560, OGLUM09G08180, OGLUM05G24530, OGLUM01G14740,
OGLUM09G18010, OGLUM07G17920, OGLUM06G29720, OGLUM02G33750, OGLUM01G18580, OGLUM08G14090, OGLUM10G03650, OGLUM02G29950, EPlOGLuG00000000274, OGLUM08G12450, OGLUM03G17020, OGLUM03G25580, OGLUM01G36650, OGLUM10G03820, OGLUM02G09600, OGLUM02G22940, OGLUM03G40620, OGLUM02G11050, OGLUM01G11360, OGLUM09G18960, OGLUM01G32860, OGLUM01G49090, OGLUM11G20350, OGLUM03G04690, OGLUM01G39980,
OGLUM05G20120, OGLUM07G22130, OGLUM11G17290, OGLUM06G01640, EPlOGLuG00000000997, OGLUM05G06090, OGLUM05G10890, OGLUM04G00970, OGLUM01G06870, OGLUM08G20050, OGLUM02G31750, OGLUM06G25340, OGLUM07G23360, OGLUM02G37990, OGLUM01G00480, OGLUM03G14930, OGLUM01G19590, OGLUM03G14280, OGLUM02G09230, OGLUM02G23080, OGLUM01G08090, OGLUM06G18950, OGLUM12G01270, OGLUM04G23190, EPlOGLuG00000000050,
OGLUM12G09670, OGLUM07G04300, OGLUM04G15150, OGLUM04G25830, OGLUM07G13450, OGLUM06G23170, OGLUM11G22990, OGLUM11G05570, EPlOGLuG00000003482, OGLUM09G17080, OGLUM01G06670, OGLUM01G22930, OGLUM03G19770, OGLUM02G18440, OGLUM06G12230, OGLUM11G16930, OGLUM02G31250, OGLUM03G01580, OGLUM10G11670, OGLUM04G22350, OGLUM04G25110, OGLUM11G16100, OGLUM03G24140, OGLUM01G12450, OGLUM12G05270
